Clusters of the STRING functional association network
Organism: Prunus persica

Mixed, incl. GDP-mannose transmembrane transport, and Atypical Arm repeat: PRUPE_4G114000, GMT, PRUPE_6G315900, PRUPE_3G095900, KUP9
Pyrophosphate hydrolysis, and P-type ATPase, subfamily IIIA: PRUPE_7G258000, PRUPE_5G062200, PRUPE_2G200700, PRUPE_1G460700, PRUPE_8G077800, PRUPE_6G335800, PRUPE_2G128800, PRUPE_6G249900, PRUPE_3G029800, PRUPE_2G200800, AMT-10
Pyrophosphate hydrolysis, and P-type ATPase, subfamily IIIA: PRUPE_5G062200, PRUPE_8G077800, PRUPE_6G335800, PRUPE_2G128800, PRUPE_2G200800
Eukaryotic Translation Termination, and OAS antiviral response: PRUPE_5G229200, PRUPE_4G288400, PRUPE_4G289200, PRUPE_3G046700, PRUPE_8G207900, PRUPE_5G027600, PRUPE_3G315900, PRUPE_3G018700, PRUPE_3G017900, PRUPE_1G210300, PRUPE_1G366500
Mixed, incl. K+ potassium transporter, and DNA helicase, ATP-dependent, RecQ type: PRUPE_8G008100, PRUPE_8G022400, PRUPE_8G008200, PRUPE_6G044400, PRUPE_6G044800, PRUPE_1G212200, PRUPE_1G212100, KUP16, PRUPE_6G044500, PRUPE_7G194400, PRUPE_1G233100
Mixed, incl. ABC-2 family transporter protein, and Defense response to insect: PRUPE_8G008100, PRUPE_8G022400, PRUPE_6G044800, PRUPE_1G212200, PRUPE_7G194400
Translation release factor complex: PRUPE_5G229200, PRUPE_8G207900, PRUPE_3G315900, PRUPE_3G018700, PRUPE_1G210300
Ammonium transporter, and Response to nitrate: PRUPE_7G124800, PRUPE_5G164000, PRUPE_4G164400, PRUPE_4G285300, PRUPE_4G284700, PRUPE_4G284200, PRUPE_4G285400, PRUPE_1G259000, PRUPE_1G539600, AMT-2, PRUPE_8G029200, PRUPE_8G126000, AMT-3, AMT-4, PRUPE_6G108600, AMT-5, PRUPE_5G073600, AMT-6, AMT-7, PRUPE_5G083500, PRUPE_3G289200, AMT-8, PRUPE_1G561700, PRUPE_2G283100, PRUPE_3G005300, AMT-9, PRUPE_1G249000, AMT-11, PpNRT2;2, PpNRT2;1, PpNR1
Ammonium transporter, and Response to nitrate: PRUPE_7G124800, PRUPE_4G285300, PRUPE_4G285400, PRUPE_1G259000, PRUPE_1G539600, PRUPE_8G126000, AMT-3, AMT-5, PRUPE_5G073600, AMT-6, PRUPE_5G083500, PRUPE_3G289200, AMT-8, PRUPE_2G283100, PRUPE_3G005300, AMT-9, PRUPE_1G249000, AMT-11, PpNRT2;2, PpNRT2;1, PpNR1
Ammonium transporter, and aromatic-amino-acid:2-oxoglutarate aminotransferase activity: PRUPE_7G124800, PRUPE_4G285300, PRUPE_4G285400, PRUPE_1G259000, AMT-3, AMT-6, PRUPE_5G083500, AMT-8, PRUPE_2G283100, PRUPE_3G005300, AMT-9, AMT-11
Mixed, incl. Amidohydrolase, and Amino-acid N-acetyltransferase: PRUPE_7G124800, PRUPE_1G259000, AMT-3, PRUPE_3G005300, AMT-9
Nitrate transporter, and Oxidoreductase activity, acting on other nitrogenous compounds as donors: PRUPE_8G126000, AMT-5, PRUPE_3G289200, PpNRT2;2, PpNRT2;1, PpNR1
Tubby, C-terminal, conserved site, and Ammonia transport: PRUPE_5G164000, PRUPE_4G164400, PRUPE_8G029200, AMT-4, AMT-7, PRUPE_1G561700
TrkA-N domain, and K(+) efflux antiporter 4/5/6-like: KEA4, KEA2, KEA3, KEA1, KUP12
Mixed, incl. Chloride, and Aminopeptidase: PRUPE_7G169800, PRUPE_6G223000, PRUPE_4G180600, PRUPE_3G157700, PRUPE_2G079500, PRUPE_1G156000, PRUPE_1G583800, PRUPE_7G250100, PRUPE_6G324700, PRUPE_8G183800, PRUPE_5G019500, PRUPE_5G128100, PRUPE_4G288000, PRUPE_6G036200, PRUPE_3G152900, PRUPE_3G304600, PRUPE_3G044500, PRUPE_4G137000, PRUPE_1G306000, PRUPE_1G275100, PRUPE_1G011300, PRUPE_1G407900, PRUPE_1G408000, PRUPE_1G457300
Chloride, and Regulation of proton transport: PRUPE_6G223000, PRUPE_4G180600, PRUPE_1G156000, PRUPE_1G583800, PRUPE_7G250100, PRUPE_6G324700, PRUPE_8G183800, PRUPE_5G128100, PRUPE_4G288000, PRUPE_6G036200, PRUPE_3G304600, PRUPE_1G011300, PRUPE_1G408000
Chloride, and Regulation of proton transport: PRUPE_4G180600, PRUPE_1G156000, PRUPE_1G583800, PRUPE_6G324700, PRUPE_8G183800, PRUPE_6G036200, PRUPE_1G011300
ERAP1-like C-terminal domain, and Peptidase M18: PRUPE_2G079500, PRUPE_5G019500, PRUPE_3G044500, PRUPE_1G306000, PRUPE_1G407900, PRUPE_1G457300
Mixed, incl. tRNA threonylcarbamoyladenosine metabolic process, and Phosphoglycolate phosphatase-like, domain 2: PRUPE_8G236800, PRUPE_7G002600, PRUPE_6G190700, PRUPE_4G259300, PRUPE_3G306300, PRUPE_2G111900, PRUPE_2G114400, PRUPE_2G172700, PRUPE_1G095000, PRUPE_1G130200, PRUPE_1G221700, PRUPE_1G553700, PRUPE_8G062500, PRUPE_8G124200, PRUPE_6G100900, PRUPE_6G016400, PRUPE_5G159800, PRUPE_5G159700, PRUPE_5G047600, PRUPE_6G222900, PRUPE_5G047500, PRUPE_4G258000, PRUPE_3G232700, PRUPE_2G312900, PRUPE_3G271300, PRUPE_2G314000, PRUPE_3G165000, GCP2, GCP1, PRUPE_2G261400, PRUPE_1G414600, PRUPE_1G196100, PRUPE_1G414500, PRUPE_1G418900, PRUPE_1G523100, PRUPE_1G546900
tRNA threonylcarbamoyladenosine metabolic process, and Phosphoglycolate phosphatase-like, domain 2: PRUPE_8G236800, PRUPE_7G002600, PRUPE_6G190700, PRUPE_4G259300, PRUPE_3G306300, PRUPE_2G111900, PRUPE_2G114400, PRUPE_2G172700, PRUPE_1G095000, PRUPE_1G221700, PRUPE_1G553700, PRUPE_8G124200, PRUPE_6G100900, PRUPE_6G016400, PRUPE_5G159800, PRUPE_5G159700, PRUPE_5G047600, PRUPE_5G047500, PRUPE_4G258000, PRUPE_3G232700, PRUPE_2G312900, PRUPE_3G271300, PRUPE_3G165000, GCP2, GCP1, PRUPE_2G261400, PRUPE_1G196100
tRNA threonylcarbamoyladenosine metabolic process, and Folic acid binding: PRUPE_8G236800, PRUPE_4G259300, PRUPE_3G306300, PRUPE_2G172700, PRUPE_8G124200, PRUPE_6G100900, PRUPE_6G016400, PRUPE_4G258000, PRUPE_3G232700, PRUPE_2G312900, PRUPE_3G271300, PRUPE_3G165000, GCP2, GCP1, PRUPE_1G196100
EKC/KEOPS complex: PRUPE_8G236800, PRUPE_4G259300, PRUPE_2G172700, PRUPE_8G124200, PRUPE_6G016400, PRUPE_3G271300, GCP2, PRUPE_1G196100
Protein CbbY-like, and Amidohydrolase: PRUPE_6G190700, PRUPE_2G111900, PRUPE_2G114400, PRUPE_1G221700, PRUPE_5G159800, PRUPE_5G159700
tRNA-guanine transglycosylation, and PITH domain: PRUPE_8G062500, PRUPE_6G222900, PRUPE_1G414600, PRUPE_1G523100, PRUPE_1G546900
Mixed, incl. Biosynthesis of various secondary metabolites - part 2, and Protein PIN-LIKES 1/3/4/5/7: PRUPE_6G069100, PRUPE_5G004000, PRUPE_5G023600, PRUPE_4G157800, PRUPE_1G242500, PRUPE_7G121300, PRUPE_6G248800, PRUPE_5G004100, PRUPE_5G163600, PRUPE_5G023400, PRUPE_5G022900, PRUPE_4G003500, PRUPE_4G056400, PRUPE_5G023200, PRUPE_5G022800, PRUPE_5G004300, PRUPE_5G023000, PRUPE_2G144800, PRUPE_1G454400, PRUPE_2G144600
Mixed, incl. Biosynthesis of various secondary metabolites - part 2, and Regulation of steroid hormone biosynthetic process: PRUPE_6G069100, PRUPE_5G023600, PRUPE_4G157800, PRUPE_1G242500, PRUPE_7G121300, PRUPE_6G248800, PRUPE_5G163600, PRUPE_5G023400, PRUPE_5G022900, PRUPE_5G023200, PRUPE_5G022800, PRUPE_5G023000, PRUPE_2G144800, PRUPE_2G144600
Biosynthesis of various secondary metabolites - part 2: PRUPE_5G023400, PRUPE_5G022900, PRUPE_5G023200, PRUPE_5G022800, PRUPE_5G023000
Hypusine synthesis from eIF5A-lysine: PRUPE_7G018700, PRUPE_7G214500, PRUPE_7G262400, PRUPE_8G227700, PRUPE_1G280900
Spliceosomal complex assembly, and Protein serine/threonine/tyrosine kinase activity: PRUPE_5G023600, PRUPE_4G157800, PRUPE_1G242500, PRUPE_7G121300, PRUPE_6G248800, PRUPE_5G163600
Protein PIN-LIKES 1/3/4/5/7, and Protein C2-DOMAIN ABA-RELATED: PRUPE_5G004000, PRUPE_4G003500, PRUPE_4G056400, PRUPE_5G004300, PRUPE_1G454400
Mixed, incl. Histidine kinase domain, and Ethylene insensitive 3: PRUPE_8G031600, PRUPE_8G224600, PRUPE_7G163300, PRUPE_7G244300, PRUPE_6G181600, PRUPE_6G314200, PRUPE_6G348700, PRUPE_3G108800, PRUPE_3G308700, PRUPE_2G058500, PRUPE_2G058400, PRUPE_2G070300, PRUPE_1G213200, PRUPE_1G312400, PRUPE_1G442200, PRUPE_1G533900, CTR1, PRUPE_8G168300, PRUPE_8G271500, PRUPE_6G360300, PRUPE_8G209300, PRUPE_6G348000, PRUPE_4G013800, PRUPE_6G235600, PRUPE_6G018200, PRUPE_3G237800, PRUPE_2G272300, PRUPE_2G026700, PRUPE_4G002900, PRUPE_1G034300, PRUPE_1G037900, PRUPE_1G556000, PRUPE_1G412400, PRUPE_3G003800, PRUPE_1G373300, PRUPE_1G150800, PRUPE_1G480700, ERS
Mixed, incl. Ethylene insensitive 3, and Alkene binding: PRUPE_8G224600, PRUPE_7G163300, PRUPE_7G244300, PRUPE_6G181600, PRUPE_6G348700, PRUPE_3G108800, PRUPE_2G058500, PRUPE_2G058400, PRUPE_2G070300, PRUPE_1G213200, PRUPE_1G312400, PRUPE_1G442200, PRUPE_1G533900, CTR1, PRUPE_6G360300, PRUPE_6G348000, PRUPE_4G013800, PRUPE_6G235600, PRUPE_6G018200, PRUPE_3G237800, PRUPE_2G272300, PRUPE_2G026700, PRUPE_4G002900, PRUPE_1G034300, PRUPE_1G037900, PRUPE_1G556000, PRUPE_1G412400, PRUPE_1G373300, PRUPE_1G150800, PRUPE_1G480700, ERS
Mixed, incl. Alkene binding, and Zeatin biosynthesis: PRUPE_7G163300, PRUPE_1G213200, PRUPE_1G312400, PRUPE_1G442200, CTR1, PRUPE_6G360300, PRUPE_6G348000, PRUPE_4G013800, PRUPE_3G237800, PRUPE_2G026700, PRUPE_1G034300, PRUPE_1G556000, PRUPE_1G412400, PRUPE_1G373300, PRUPE_1G150800, ERS
Mixed, incl. Cytokinin dehydrogenase activity, and Ethylene receptor: PRUPE_1G213200, PRUPE_6G360300, PRUPE_4G013800, PRUPE_2G026700, PRUPE_1G034300, PRUPE_1G373300, PRUPE_1G150800
Alkene binding, and Protein of unknown function (DUF778): PRUPE_7G163300, CTR1, PRUPE_6G348000, PRUPE_1G556000, PRUPE_1G412400, ERS
Ethylene insensitive 3, and Leucine-rich repeat - CC (cysteine-containing) subfamily: PRUPE_8G224600, PRUPE_7G244300, PRUPE_6G181600, PRUPE_6G348700, PRUPE_2G058500, PRUPE_2G058400, PRUPE_2G070300, PRUPE_1G533900, PRUPE_6G018200, PRUPE_1G037900, PRUPE_1G480700
Ethylene insensitive 3, and Ethylene-responsive transcription factor: PRUPE_8G224600, PRUPE_6G181600, PRUPE_6G348700, PRUPE_6G018200, PRUPE_1G037900
Mixed, incl. GDP binding, and ZC3H15/TMA46 family, C-terminal: PRUPE_6G171800, PRUPE_6G353600, PRUPE_1G194100, PRUPE_6G172300, PRUPE_6G243000, PRUPE_3G052700, PRUPE_3G043000, PRUPE_5G126100, PRUPE_2G220500, PRUPE_1G200300
Mixed, incl. Histidine kinase domain, and OST-HTH Associated domain: PRUPE_8G031600, PRUPE_6G314200, PRUPE_3G308700, PRUPE_8G168300, PRUPE_8G271500, PRUPE_8G209300, PRUPE_3G003800
ABC-transporter extension domain, and Response to amino acid starvation: PRUPE_6G171800, PRUPE_6G353600, PRUPE_1G194100, PRUPE_5G126100, PRUPE_1G200300
